A KEGG organism pathway
Organism: Micrococcus porci (Prokaryotes > Bacteria > Actinomycetota > Micrococcus)
The steps and any description are KEGG's general ones. This genome's genes are matched to them by orthology.

[Genes]
  rpoB (KW076_05415): DNA-directed RNA polymerase subunit beta [K03043; EC 2.7.7.6]
  KW076_05420: DNA-directed RNA polymerase subunit beta' [K03046; EC 2.7.7.6]
  KW076_05595: DNA-directed RNA polymerase subunit alpha [K03040; EC 2.7.7.6]
  rpoZ (KW076_07785): DNA-directed RNA polymerase subunit omega [K03060; EC 2.7.7.6]

This pathway is RNA polymerase - Micrococcus porci.
KEGG pathway mpor03020
Class: Genetic Information Processing > Transcription
